# Cell wall organisation > lignin > monolignol biosynthesis > caffeic acid O-methyltransferase (COMT)

Organism: Solanum lycopersicum
Source: MapMan bin assignment (MapMan store resource 539)

Genes assigned to this bin (1):
- LOC101251452 (caffeic acid 3-O-methyltransferase)

Identifier: 21.6.1.7
Parent bin: Cell wall organisation > lignin > monolignol biosynthesis
